XMP biosynthesis via de novo pathway in Chelonobacter oris

Class: Purine metabolism. Proteins placed by automatic annotation (unreviewed entries).

Sub-pathway: XMP from IMP
Step 1 of 1: IMP dehydrogenase (EC 1.1.1.205). Genes: guaB (OA57_01670, A0A0A3AT77)
  IMP + NAD(+) + H2O = XMP + NADH + H(+) [RHEA:11708]
